# Protein biosynthesis > ribosome biogenesis > small ribosomal subunit (SSU) > SSU processome > pre-40S ribosomal subunit nuclear assembly > UtpB module > assembly factor (UTP21)

Organism: Davidia involucrata
Source: MapMan bin assignment (PLAZA 5.0)

Genes assigned to this bin (2):
- Dinv42804
- Dinv43297

Identifier: 17.1.3.2.1.3.2
Parent bin: Protein biosynthesis > ribosome biogenesis > small ribosomal subunit (SSU) > SSU processome > pre-40S ribosomal subunit nuclear assembly > UtpB module
